EMBL GEMs Thermoflexus hugenholtzii JAD2: Transport, Outer Membrane Porin
Organism: Thermoflexus hugenholtzii JAD2
23 reactions.
The model file names no subsystems; reactions are grouped by the subsystem or pathway that their identifiers have in BiGG, VMH, KEGG or MetaCyc, so a group may be only a fragment of its pathway.

reaction | equation | compartment | EC | gene rule | PMID
LalaDgluMdap (tripeptide) transport via diffusion (extracellular to periplasm) | L-alanine-D-glutamate-meso-2,6-diaminoheptanedioate [extracellular space] <-> L-alanine-D-glutamate-meso-2,6-diaminoheptanedioate [periplasm] | several | - | - | -
D-alanyl-D-alanine (DalaDala) transport via diffusion (extracellular to periplasm) | D-Alanyl-D-alanine [extracellular space] <-> D-Alanyl-D-alanine [periplasm] | several | - | - | -
GlcNAc-anhMurNAc transport via diffusion (extracellular to periplasm) | N-Acetyl-D-glucosamine(anhydrous)N-Acetylmuramic acid [extracellular space] <-> N-Acetyl-D-glucosamine(anhydrous)N-Acetylmuramic acid [periplasm] | several | - | - | -
Cadmium (Cd+2) transport via diffusion (extracellular to periplasm) | Cadmium [extracellular space] <-> Cadmium [periplasm] | several | - | - | -
Cobalt (Co+2) transport via diffusion (extracellular to periplasm) | Co2+ [extracellular space] <-> Co2+ [periplasm] | several | - | - | -
Copper (Cu+2) transport via diffusion (extracellular to periplasm) | Cu2+ [extracellular space] <-> Cu2+ [periplasm] | several | - | - | -
L-cysteine transport via diffusion (extracellular to periplasm) | L-Cysteine [extracellular space] <-> L-Cysteine [periplasm] | several | - | - | -
D-Alanine transport via diffusion (extracellular to periplasm) | D-Alanine [extracellular space] <-> D-Alanine [periplasm] | several | - | - | -
Decanoate transport via diffusion (extracellular to periplasm) | Decanoate (n-C10:0) [extracellular space] <-> Decanoate (n-C10:0) [periplasm] | several | - | - | -
Glucose transport via diffusion (extracellular to periplasm) | D-Glucose [extracellular space] <-> D-Glucose [periplasm] | several | - | - | -
D-glucuronat transport via diffusion (extracellular to periplasm) | D-Glucuronate [extracellular space] <-> D-Glucuronate [periplasm] | several | - | - | -
H2O transport via diffusion (extracellular to periplasm) | H2O [extracellular space] <-> H2O [periplasm] | several | - | none (spontaneous) | -
Hexanoate transport via diffusion (extracellular to periplasm) | Hexanoate (n-C6:0) [extracellular space] <-> Hexanoate (n-C6:0) [periplasm] | several | - | - | -
Potassium transport via diffusion (extracellular to periplasm) | Potassium [extracellular space] <-> Potassium [periplasm] | several | - | - | -
L-leucine transport via diffusion (extracellular to periplasm) | L-Leucine [extracellular space] <-> L-Leucine [periplasm] | several | - | - | -
L-lysine transport via diffusion (extracellular to periplasm) | L-Lysine [extracellular space] <-> L-Lysine [periplasm] | several | - | - | -
Ammonia transport via diffusion (extracellular to periplasm) | Ammonium [extracellular space] <-> Ammonium [periplasm] | several | - | none (spontaneous) | -
Nitrite transport via diffusion (extracellular to periplasm) | Nitrite [extracellular space] <-> Nitrite [periplasm] | several | - | - | -
Octanoate transport via diffusion (extracellular to periplasm) | Octanoate (n-C8:0) [extracellular space] <-> Octanoate (n-C8:0) [periplasm] | several | - | - | -
Propanal transport via diffusion (extracellular to periplasm) | Propanal [extracellular space] <-> Propanal [periplasm] | several | - | - | -
Ribose transport via diffusion (extracellular to periplasm) | D-Ribose [extracellular space] <-> D-Ribose [periplasm] | several | - | - | -
Taurine transport via diffusion (extracellular to periplasm) | Taurine [extracellular space] <-> Taurine [periplasm] | several | - | - | -
L-threonine transport via diffusion (extracellular to periplasm) | L-Threonine [extracellular space] <-> L-Threonine [periplasm] | several | - | - | -